A KEGG organism pathway
Organism: Arthrobacter jiangjiafuii (Prokaryotes > Bacteria > Actinomycetota > Arthrobacter)
The steps and any description are KEGG's general ones. This genome's genes are matched to them by orthology.

## Reaction sequence 1
Step 1: D-Fructose 6-phosphate => D-Glucosamine 6-phosphate. L-Glutamine + D-Fructose 6-phosphate <=> L-Glutamate + D-Glucosamine 6-phosphate (R00768, EC 2.6.1.16). Catalysed by glutamine---fructose-6-phosphate transaminase (isomerizing): glmS (KKR91_13305).
Step 2: D-Glucosamine 6-phosphate <=> alpha-D-Glucosamine 1-phosphate. alpha-D-Glucosamine 1-phosphate <=> D-Glucosamine 6-phosphate (R02060, EC 5.4.2.10). Catalysed by phosphoglucosamine mutase: KKR91_13315.
Step 3: alpha-D-Glucosamine 1-phosphate => N-Acetyl-alpha-D-glucosamine 1-phosphate. Acetyl-CoA + alpha-D-Glucosamine 1-phosphate <=> CoA + N-Acetyl-alpha-D-glucosamine 1-phosphate (R05332, EC 2.3.1.157). Catalysed by bifunctional UDP-N-acetylglucosamine pyrophosphorylase / glucosamine-1-phosphate N-acetyltransferase: glmU (KKR91_04955).
Step 4: N-Acetyl-alpha-D-glucosamine 1-phosphate => UDP-N-acetyl-alpha-D-glucosamine. UTP + N-Acetyl-alpha-D-glucosamine 1-phosphate <=> Diphosphate + UDP-N-acetyl-alpha-D-glucosamine (R00416, EC 2.7.7.23). Catalysed by bifunctional UDP-N-acetylglucosamine pyrophosphorylase / glucosamine-1-phosphate N-acetyltransferase: glmU.
Step 5: UDP-N-acetyl-alpha-D-glucosamine => UDP-N-acetyl-3-(1-carboxyvinyl)-D-glucosamine. Phosphoenolpyruvate + UDP-N-acetyl-alpha-D-glucosamine <=> UDP-N-acetyl-3-(1-carboxyvinyl)-D-glucosamine + Orthophosphate (R00660, EC 2.5.1.7). Catalysed by UDP-N-acetylglucosamine 1-carboxyvinyltransferase: murA (KKR91_11455), murA (KKR91_11880).
Step 6: UDP-N-acetyl-3-(1-carboxyvinyl)-D-glucosamine => UDP-N-acetylmuramate. UDP-N-acetylmuramate + NAD+ <=> UDP-N-acetyl-3-(1-carboxyvinyl)-D-glucosamine + NADH + H+ (R03191, EC 1.3.1.98). Catalysed by UDP-N-acetylmuramate dehydrogenase: KKR91_13730. Alternatively: UDP-N-acetylmuramate + NADP+ <=> UDP-N-acetyl-3-(1-carboxyvinyl)-D-glucosamine + NADPH + H+ (R03192, EC 1.3.1.98). Catalysed by UDP-N-acetylmuramate dehydrogenase: KKR91_13730.

## Reaction sequence 2
Step 1: alpha-D-Glucose => alpha-D-Glucose 6-phosphate. ATP + alpha-D-Glucose <=> ADP + alpha-D-Glucose 6-phosphate (R01786, EC 2.7.1.2). Catalysed by glucokinase: KKR91_03370, KKR91_06455. Alternatively: Polyphosphate + alpha-D-Glucose <=> Polyphosphate + alpha-D-Glucose 6-phosphate (R02189, EC 2.7.1.63). Catalysed by polyphosphate glucokinase: KKR91_06640.
Step 2: alpha-D-Glucose 6-phosphate <=> D-Glucose 1-phosphate. D-Glucose 1-phosphate <=> alpha-D-Glucose 6-phosphate (R00959, EC 5.4.2.2). Catalysed by phosphoglucomutase: pgm (KKR91_00360).
Step 3: D-Glucose 1-phosphate <=> UDP-glucose. UTP + D-Glucose 1-phosphate <=> Diphosphate + UDP-glucose (R00289, EC 2.7.7.9). Catalysed by UTP--glucose-1-phosphate uridylyltransferase: galU (KKR91_13125).

## Reaction sequence 3
Step 1: D-Fructose 6-phosphate <=> D-Mannose 6-phosphate. D-Mannose 6-phosphate <=> D-Fructose 6-phosphate (R00772, EC 5.3.1.8). Catalysed by mannose-6-phosphate isomerase: manA (KKR91_04790), KKR91_07895.
Step 2: D-Mannose 6-phosphate <=> D-Mannose 1-phosphate (R01818, EC 5.4.2.8). Catalysed by phosphomannomutase: KKR91_02035, KKR91_05125.
Step 3: D-Mannose 1-phosphate <=> GDP-mannose. GTP + D-Mannose 1-phosphate <=> Diphosphate + GDP-mannose (R00885, EC 2.7.7.13). Catalysed by mannose-1-phosphate guanylyltransferase: KKR91_04520.

## Reaction sequence 4
Step 1: alpha-D-Galactose => alpha-D-Galactose 1-phosphate. ATP + alpha-D-Galactose <=> ADP + alpha-D-Galactose 1-phosphate (R01092, EC 2.7.1.6). Catalysed by galactokinase: galK (KKR91_15820).
Step 2: alpha-D-Galactose 1-phosphate <=> UDP-alpha-D-galactose. UDP-glucose + alpha-D-Galactose 1-phosphate <=> D-Glucose 1-phosphate + UDP-alpha-D-galactose (R00955, EC 2.7.7.12). Catalysed by UDPglucose--hexose-1-phosphate uridylyltransferase: galT (KKR91_15815).

## Reaction sequence 5
Step 1: UDP-glucose <=> UDP-alpha-D-galactose (R00291, EC 5.1.3.2). Catalysed by UDP-glucose 4-epimerase: KKR91_10045, galE (KKR91_12915).
Step 2: UDP-alpha-D-galactose <=> UDP-alpha-D-galactofuranose (R00505, EC 5.4.99.9). Catalysed by UDP-galactopyranose mutase: glf (KKR91_12410).

## Further reactions
* D-Glucosamine 6-phosphate => D-Fructose 6-phosphate. D-Glucosamine 6-phosphate + H2O <=> D-Fructose 6-phosphate + Ammonia (R00765, EC 3.5.99.6). Catalysed by glucosamine-6-phosphate deaminase: KKR91_03335.
* UDP-N-acetyl-alpha-D-glucosamine <=> UDP-N-acetyl-D-mannosamine (R00420, EC 5.1.3.14). Catalysed by UDP-N-acetylglucosamine 2-epimerase (non-hydrolysing): wecB (KKR91_11355).
* N-Acetyl-D-mannosamine 6-phosphate <=> N-Acetyl-D-glucosamine 6-phosphate. N-Acetyl-D-glucosamine 6-phosphate <=> N-Acetyl-D-mannosamine 6-phosphate (R02087, EC 5.1.3.9). Catalysed by N-acylglucosamine-6-phosphate 2-epimerase: KKR91_03375.
* N-Acetyl-D-glucosamine 6-phosphate => D-Glucosamine 6-phosphate. N-Acetyl-D-glucosamine 6-phosphate + H2O <=> D-Glucosamine 6-phosphate + Acetate (R02059, EC 3.5.1.25). Catalysed by N-acetylglucosamine-6-phosphate deacetylase: KKR91_03330.
* alpha-D-Glucose 6-phosphate <=> beta-D-Fructose 6-phosphate (R02740, EC 5.3.1.9). Catalysed by glucose-6-phosphate isomerase: KKR91_09340.
* alpha-D-Glucose 6-phosphate <=> D-Fructose 6-phosphate (R13199, EC 5.3.1.9). Catalysed by glucose-6-phosphate isomerase: KKR91_09340.
* D-Glucose 1-phosphate <=> ADP-glucose. ATP + D-Glucose 1-phosphate <=> Diphosphate + ADP-glucose (R00948, EC 2.7.7.27). Catalysed by glucose-1-phosphate adenylyltransferase: glgC (KKR91_09130), KKR91_15230.
* UDP-L-arabinose <=> UDP-L-arabinofuranose (R09009, EC 5.4.99.9). Catalysed by UDP-galactopyranose mutase: glf.
* D-Fructose => D-Fructose 6-phosphate. ATP + D-Fructose <=> ADP + D-Fructose 6-phosphate (R00760, EC 2.7.1.4). Catalysed by fructokinase: KKR91_00305.

This pathway is Amino sugar and nucleotide sugar metabolism - Arthrobacter jiangjiafuii.
KEGG pathway ajg00520
Class: Metabolism > Glycan biosynthesis and metabolism

## Modules complete in this genome
* UDP-Glc biosynthesis, Glc => UDP-Glc (M00549)
* UDP-Gal biosynthesis, Gal => UDP-Gal (M00554)
* UDP-GlcNAc biosynthesis, prokaryotes, Fru-6P => UDP-GlcNAc (M00909)
* UDP-MurNAc biosynthesis, Fru-6P => UDP-MurNAc (M00995)
* UDP-Galf biosynthesis, UDP-Glc => UDP-Galf (M01004)
* GDP-Man biosynthesis, Fru-6P => GDP-Man (M01000)
